L-threonine degradation via oxydo-reductase pathway in Desulfobacula phenolica

Class: Amino-acid degradation. Proteins placed by automatic annotation (unreviewed entries).

Sub-pathway: glycine from L-threonine
Step 1 of 2: L-threonine 3-dehydrogenase (EC 1.1.1.103). Genes: tdh (SAMN04487931_104335, A0A1H2FTM7)
  L-threonine + NAD(+) = (2S)-2-amino-3-oxobutanoate + NADH + H(+) [RHEA:13161]
